MapMan bin: Coenzyme metabolism > iron-sulfur cluster assembly machinery > mitochondrial ISC system > export machinery > sulfhydryl oxidase (ERV1)
Species: Zostera marina
Database: MapMan bin assignment (PLAZA 5.0)
Identifier: 7.11.2.3.2
Parent bin: Coenzyme metabolism > iron-sulfur cluster assembly machinery > mitochondrial ISC system > export machinery

Genes assigned to this bin (1):
- Zosma02g20320
